Lyg1
Organism: Mus musculus (translated from human by orthology)
Identifier: Q9D7Q0
Protein name: Lysozyme g-like protein 1

Regulation collected from pathway and interaction resources:
Ar (Androgen receptor) regulates transcription of Lyg1 [HTRIdb; PMID 20610535]